MapMan bin: Cellular respiration > glycolysis > cytosolic glycolysis > pyruvate kinase
Species: Citrus clementina
Database: MapMan bin assignment (PLAZA 5.0)
Identifier: 2.1.1.8
Parent bin: Cellular respiration > glycolysis > cytosolic glycolysis

Genes assigned to this bin (3):
- LOC18046239 (pyruvate kinase, cytosolic isozyme)
- LOC18050485 (probable pyruvate kinase, cytosolic isozyme)
- LOC18050597 (pyruvate kinase, cytosolic isozyme)
